GMP biosynthesis via salvage pathway in Lichenibacterium minor

Class: Purine metabolism. Proteins placed by automatic annotation (unreviewed entries).

Sub-pathway: GMP from guanine
Step 1 of 1: hypoxanthine phosphoribosyltransferase (EC 2.4.2.8); xanthine phosphoribosyltransferase (EC 2.4.2.22). Genes: gpt (D3273_17875, A0A4Q2U653)
  IMP + diphosphate = hypoxanthine + 5-phospho-alpha-D-ribose 1-diphosphate [RHEA:17973]
  GMP + diphosphate = guanine + 5-phospho-alpha-D-ribose 1-diphosphate [RHEA:25424]
  XMP + diphosphate = xanthine + 5-phospho-alpha-D-ribose 1-diphosphate [RHEA:10800]
